AGORA2 Anaerosporobacter mobilis DSM 15930: Heme synthesis
Organism: Anaerosporobacter mobilis DSM 15930
5 reactions and 5 genes.

1. Coproporphyrinogen Oxidase (O2 Required) (CPPPGO), EC 1.3.3.3
   Coproporphyrinogen III + 2 H+ + O2 → 2 CO2 + 2 H2O + Protoporphyrinogen IX  (cytosol)
   Genes: BUB90_RS12930
   Rhea 18260; KEGG R03220; MetaNetX MNXR96880

2. glutamate-1-semialdehyde aminotransferase (G1SAT), EC 5.4.3.8
   L-Glutamate 1-semialdehyde ⇌ 5-Amino-4-oxopentanoate  (cytosol)
   Genes: BUB90_RS03970
   MetaNetX MNXR2422

3. Porphobilinogen Synthase (PPBNGS), EC 4.2.1.24
   2 5-Amino-4-oxopentanoate → 2 H2O + H+ + Porphobilinogen  (cytosol)
   Genes: BUB90_RS03980
   Rhea 24067; KEGG R00036; MetaNetX MNXR103095

4. Hydroxymethylbilane Synthase (HMBS), EC 2.5.1.61, 4.3.1.8
   H2O + 4 Porphobilinogen → Hydroxymethylbilane + 4 Ammonium  (cytosol)
   Genes: BUB90_RS03990
   Rhea 13188; KEGG R00084; MetaNetX MNXR100658

5. Uroporphyrinogen-Iii Synthase (UPP3S), EC 4.2.1.75
   Hydroxymethylbilane → H2O + Uroporphyrinogen III  (cytosol)
   Genes: BUB90_RS03985
   KEGG R03165; MetaNetX MNXR105139